Photosynthesis > calvin cycle > phosphoglycerate kinase
Spirodela polyrhiza, MapMan bin assignment (PLAZA 5.0)

Identifier: 1.2.2
Parent bin: Photosynthesis > calvin cycle

Genes assigned to this bin (1):
- Spipo13G0052200
